Phosphatidylinositol signaling pathway in Chelonoidis abingdonii

Class: Signal transduction. Proteins placed by automatic annotation (unreviewed entries).

Member. Genes: INPP4A (A0A8C0G6B8)
  1D-myo-inositol 1,3,4-trisphosphate + H2O = 1D-myo-inositol 1,3-bisphosphate + phosphate [RHEA:43392]
  1D-myo-inositol 3,4-bisphosphate + H2O = 1D-myo-inositol 3-phosphate + phosphate [RHEA:43388]
